cyanidin 3,7-diglucoside polyacylation biosynthesis

Organism: Saccharum spontaneum
Source: WildsugarcaneCyc enzyme list, placed on PMN pathways by enzyme name (computationally predicted pathway/genome database)

Reaction steps:
1. cyanidin 3,7-di-O-β-D-glucoside + 1-O-4-hydroxybenzoyl-β-D-glucose => cyanidin 3-O-glucoside-7-O-(6-O-(p-hydroxybenzoyl)-glucoside) + D-glucopyranose (EC 2.3.1.-; RXN-15372)
   enzyme: cyanidin 3,7-diglucoside acyltransferase, encoded by SSPON.01G0015590-3D, SSPON.02G0019790-1A, SSPON.02G0030910-1A, SSPON.02G0019780-2B, SSPON.03G0016880-2C, SSPON.02G0019780-3C, SSPON.02G0050060-1C, SSPON.02G0050740-1C, SSPON.02G0050060-1P
2. cyanidin 3-O-glucoside-7-O-(6-O-(p-hydroxybenzoyl)-glucoside) + 1-O-4-hydroxybenzoyl-β-D-glucose => cyanidin 3-O-glucoside-7-O-(6-O-(4-O-(glucosyl)-oxybenzoyl)-glucoside) + 4-hydroxybenzoate + H+ (EC 2.4.1.-; RXN-15373)
   no enzyme is linked to this step in the database
3. cyanidin 3-O-glucoside-7-O-(6-O-(4-O-(glucosyl)-oxybenzoyl)-glucoside) + 1-O-4-hydroxybenzoyl-β-D-glucose => cyanidin 3-O-glucoside-7-O-(6-O-(4-O-(6-O-(p-hydroxybenzoyl)-glucosyl)-oxybenzoyl)-glucoside) + D-glucopyranose (EC 2.3.1.-; RXN-15374)
   enzyme: cyanidin 3-O-glucoside-7-O-(6-O-(4-O-(glucosyl)-oxybenzoyl)-glucoside) acyltransferase, encoded by SSPON.01G0015590-3D, SSPON.02G0019790-1A, SSPON.02G0030910-1A, SSPON.02G0019780-2B, SSPON.03G0016880-2C, SSPON.02G0019780-3C, SSPON.02G0050060-1C, SSPON.02G0050740-1C, SSPON.02G0050060-1P

Genes (9): SSPON.01G0015590-3D, SSPON.02G0019790-1A, SSPON.02G0030910-1A, SSPON.02G0019780-2B, SSPON.03G0016880-2C, SSPON.02G0019780-3C, SSPON.02G0050060-1C, SSPON.02G0050740-1C, SSPON.02G0050060-1P

Identifier: PWY-7464
Pathway class: Anthocyanin Biosynthesis
Linked pathways: cyanidin 3,7-di-O-β-D-glucoside -> cyanidin diglucoside biosynthesis (acyl-glucose dependent)
Expected taxonomic range: Magnoliopsida
Expected taxonomic range: Magnoliopsida
References: PMID 19554240, 7763601, 20971893, 22673029, 24179131

Summary (from the reference record of this pathway):
The occurrence of 7-polyacylated anthocyanins as the main pigments inducing blue color(s) in flowers has been reported from various plant families [PMID 19554240]. Many of them are delphinidin derivatives which have been found in the Campanulaceae family, for instance violdelphin (see violdelphin biosynthesis) [PMID 7763601]. The formation of this pigment, i.e. violdelphin is different from the anthocyanin 3,5-glucoside derivatives, for instance found in the Gentianaceae family (see gentiodelphin biosynthesis) where gentiodelphin fulfills the same function as violdelphin in conferring blue flower colors to this species. The formation of 7-polyacylated cyanidins (this pathway) has its beginning with cyanidin 3,7-di-O-β-D-glucoside which has been formed as a crucial compound before [PMID 20971893, 22673029] (see cyanidin diglucoside biosynthesis (acyl-glucose dependent)). The progression of the cyanidin 3,7-diglucoside polyacylation biosynthesis has been elucidated by enzymes isolated from sepals of Delphinium grandiflorum assayed with cyanidin 3,7-diglucoside derivative intermediates deduced from the delphinidin 3-rutinoside 7-diglucosides of the violdelphin biosynthesis. The noteworthiness of this pathway is the utilization of one acyl-glucose donor, i.e. 1-O-4-hydroxybenzoyl-β-D-glucose by both glucosyltransferases and acetyltransferases which further furnish the cyanidin 7-O-side chain. The donor provides both glucosyl- and p-hydroxybenzoyl groups and in doing so serves as a zwitter donor in the cyanidin 3,7-diglucoside polyacylation biosynthesis [PMID 24179131]. The two acylation steps in the pathway, i.e. the conversion of cyanidin 3,7-di-O-β-D-glucoside to cyanidin 3-O-glucoside-7-O-(6-O-(p-hydroxybenzoyl)-glucoside) and cyanidin 3-O-glucoside-7-O-(6-O-(4-O-(glucosyl)-oxybenzoyl)-glucoside) to cyanidin 3-O-glucoside-7-O-(6-O-(4-O-(6-O-(p-hydroxybenzoyl)-glucosyl)-oxybenzoyl)-glucoside) have been demonstrated in crude extracts from sepals of Delphinium grandiflorum. Although the cDNA (SCPL2) for the acyl-glucose dependent anthocyanin glucoside(s) acyltransferase was obtained the expression in an recombinant organism failed but its molecular function could be confirmed in vivo in white Delphinium varieties where the gene was absent [PMID 24179131]. Two cDNA's encoding for the acyl-glucose dependent anthocyanin 7-O-(6-O-(p-hydroxybenzoyl)-glucoside) glucosyltransferase catalyzing the conversion of cyanidin 3-O-glucoside-7-O-(6-O-(p-hydroxybenzoyl)-glucoside) to cyanidin 3-O-glucoside-7-O-(6-O-(4-O-(glucosyl)-oxybenzoyl)-glucoside) were also isolated, expressed in E. coli and biochemically identified. Both, glucosyltransferase and acyltransferase were localized to the vacuole which coincides with the localization of violdelphin [PMID 24179131] and the occurrence of other enzymes of the pathway [PMID 20971893, 22673029].
